Organism: Petunia axillaris
Source: MapMan bin assignment (PLAZA 5.0)

Genes assigned to this bin (4):
Peaxi162Scf00038g01448, Peaxi162Scf00463g00215, Peaxi162Scf00665g00023, Peaxi162Scf02676g00004

MapMan bin: RNA processing > pre-mRNA splicing > spliceosome-associated non-snRNP MOS4-associated complex (MAC) > associated components > component SKIP/MAC6
Identifier: 16.2.5.2.2
Parent bin: RNA processing > pre-mRNA splicing > spliceosome-associated non-snRNP MOS4-associated complex (MAC) > associated components
